ADP-L-glycero-beta-D-manno-heptose biosynthesis in Geobacter argillaceus

Class: Nucleotide-sugar biosynthesis. Proteins placed by automatic annotation (unreviewed entries).

Sub-pathway: ADP-L-glycero-beta-D-manno-heptose from D-glycero-beta-D-manno-heptose 7-phosphate
Step 3 of 4: D-glycero-beta-D-manno-heptose 1-phosphate adenylyltransferase (EC 2.7.7.70); D-glycero-beta-D-manno-heptose-7-phosphate kinase (EC 2.7.1.167). Genes: hldE (JN12_01990, A0A562VN15)
  D-glycero-beta-D-manno-heptose 1-phosphate + ATP + H(+) = ADP-D-glycero-beta-D-manno-heptose + diphosphate [RHEA:27465]
  D-glycero-beta-D-manno-heptose 7-phosphate + ATP = D-glycero-beta-D-manno-heptose 1,7-bisphosphate + ADP + H(+) [RHEA:27473]
